Organism: Streptomyces palmae. Proteins placed by automatic annotation (unreviewed entries).

Sub-pathway: acetyl-CoA from acetate
Step 1 of 2: acetate kinase (EC 2.7.2.1). Genes: ackA (E4099_05755, A0A4Z0HEF6)
  acetate + ATP = acetyl phosphate + ADP [RHEA:11352]
Step 2 of 2: phosphate acetyltransferase (EC 2.3.1.8). Genes: E4099_05760 (A0A4Z0HCY9)
  acetyl-CoA + phosphate = acetyl phosphate + CoA [RHEA:19521]

Pathway: acetyl-CoA biosynthesis (metabolic intermediate biosynthesis) in Streptomyces palmae.
